DUMP biosynthesis in Ameyamaea chiangmaiensis

Class: Pyrimidine metabolism. Proteins placed by automatic annotation (unreviewed entries).

Sub-pathway: dUMP from dCTP (dUTP route)
Step 1 of 2: dCTP deaminase (EC 3.5.4.13). Genes: dcd (HUK82_10005, A0A850PA31)
  dCTP + H2O + H(+) = dUTP + NH4(+) [RHEA:22680]
Step 2 of 2: dUTP diphosphatase (EC 3.6.1.23). Genes: dut (HUK82_00770, A0A850P571)
  dUTP + H2O = dUMP + diphosphate + H(+) [RHEA:10248]
